A KEGG organism pathway
Organism: Trueperella pecoris (Prokaryotes > Bacteria > Actinomycetota > Trueperella)
Genes are placed on KEGG's reference pathway by orthology. The organism may not use every step.

[Genes]
- secY (HLG82_02270): preprotein translocase subunit SecY [K03076]
- secE (HLG82_02080): preprotein translocase subunit SecE [K03073]
- secG (HLG82_04730): preprotein translocase subunit SecG [K03075]
- secD (HLG82_05100): protein translocase subunit SecD [K03072]
- secF (HLG82_05095): protein translocase subunit SecF [K03074]
- yajC (HLG82_05105): preprotein translocase subunit YajC [K03210]
- yidC (HLG82_09855): membrane protein insertase YidC [K03217]
- secA (HLG82_07440): preprotein translocase subunit SecA [K03070; EC 7.4.2.8]
- ffh (HLG82_06370): signal recognition particle protein [K03106; EC 3.6.5.4]
- ffs (HLG82_00405): signal recognition particle sRNA small type [K01983]
- ftsY (HLG82_06375): signal recognition particle-docking protein FtsY [K03110]
- tatA (HLG82_05700): Sec-independent protein translocase subunit TatA [K03116]
- HLG82_05695: hypothetical protein [K03117]
- tatC (HLG82_05705): twin-arginine translocase subunit TatC [K03118]
- lepB (HLG82_06330): signal peptidase I [K03100; EC 3.4.21.89]
- lspA (HLG82_05790): signal peptidase II [K03101; EC 3.4.23.36]

The pathway described above: Protein export - Trueperella pecoris
KEGG pathway tpec03060
Class: Genetic Information Processing > Folding, sorting and degradation
